Organism: Synchytrium endobioticum. Proteins placed by automatic annotation (unreviewed entries).

Member: triose-phosphate isomerase (EC 5.3.1.1). Genes: TPI1 (SeMB42_g00080, A0A507DTL6)
  D-glyceraldehyde 3-phosphate = dihydroxyacetone phosphate [RHEA:18585]
Member: phosphoenolpyruvate carboxykinase (ATP) (EC 4.1.1.49). Genes: PCK1 (SeMB42_g04073, A0A507D1D3), PCK1 (SeMB42_g02836, A0A507DD83)
  oxaloacetate + ATP = phosphoenolpyruvate + ADP + CO2 [RHEA:18617]
Member: pyruvate carboxylase (EC 6.4.1.1). Genes: SENM549 (SeMB42_g00549, A0A507DGL9)
  hydrogencarbonate + pyruvate + ATP = oxaloacetate + ADP + phosphate + H(+) [RHEA:20844]

Pathway: gluconeogenesis (carbohydrate biosynthesis) in Synchytrium endobioticum.
